MapMan bin: Carbohydrate metabolism > gluconeogenesis > pyruvate orthophosphate dikinase activity
Species: Utricularia gibba
Database: MapMan bin assignment (PLAZA 5.0)
Identifier: 3.10.2
Parent bin: Carbohydrate metabolism > gluconeogenesis
Child terms with annotated genes: Carbohydrate metabolism > gluconeogenesis > pyruvate orthophosphate dikinase activity > pyruvate orthophosphate dikinase (2); Carbohydrate metabolism > gluconeogenesis > pyruvate orthophosphate dikinase activity > regulatory pyruvate orthophosphate dikinase kinase (2)

Carbohydrate metabolism > gluconeogenesis > pyruvate orthophosphate dikinase activity > pyruvate orthophosphate dikinase (2):
unitig_26.g8936, unitig_749.g14056

Carbohydrate metabolism > gluconeogenesis > pyruvate orthophosphate dikinase activity > regulatory pyruvate orthophosphate dikinase kinase (2):
- unitig_26.g9396
- unitig_749.g13624
